Protein translocation > chloroplast > inner envelope TIC translocation system > TIC-20 complex > component Tic20-I/IV
Ceratophyllum demersum, MapMan bin assignment (PLAZA 5.0)

Identifier: 23.1.3.1.1
Parent bin: Protein translocation > chloroplast > inner envelope TIC translocation system > TIC-20 complex

Genes assigned to this bin (2):
- CDE04G0683
- CDE07G1175
